One subsystem of Vibrio_splendidus_S43_bc38_testmultiplegenomes (TheMEMOLab/SalmonMicrobialGenomeAtlas_SMGA), a genome-scale metabolic model of Vibrio splendidus: 6 reactions and 8 genes.

- phosphate + Sulfoacetaldehyde => Acetyl phosphate + H+ + Sulfite in the cytosol. Sulfoacetaldehyde acetyltransferase, encoded by Vibrio_splendidus_S43_bc38__testmultiplegenomes.RAST.CDS.4656.
- 3 H2O + Hydrogen sulfide + 3 NADP+ <=> 5 H+ + 3 NADPH + Sulfite in the cytosol. sulfite reductase (NADPH2) (EC 1.8.1.2), encoded by Vibrio_splendidus_S43_bc38__testmultiplegenomes.RAST.CDS.2942 and Vibrio_splendidus_S43_bc38__testmultiplegenomes.RAST.CDS.2943.
- hydrogen cyanide + thiosulfate(2-) <=> H+ + Sulfite + thiocyanate in the cytosol. Thiosulfate Sulfurtransferase, encoded by Vibrio_splendidus_S43_bc38__testmultiplegenomes.RAST.CDS.101.
- ATP + GTP + H2O + sulfate => 5-adenylyl sulfate(2-) + GDP + phosphate + Diphosphate in the cytosol. Sulfate adenyltransferase (EC 2.7.7.4), encoded by Vibrio_splendidus_S43_bc38__testmultiplegenomes.RAST.CDS.309 and Vibrio_splendidus_S43_bc38__testmultiplegenomes.RAST.CDS.310.
- H2O + Phosphoadenosine phosphosulfate + Reduced thioredoxin => AMP + 2 H+ + phosphate + Sulfite + Oxidized thioredoxin in the cytosol. AMP,sulfite:thioredoxin-disulfide oxidoreductase(adenosine-5-phosphosulfate-forming), encoded by Vibrio_splendidus_S43_bc38__testmultiplegenomes.RAST.CDS.2941.
- H+ + NADPH + Oxidized thioredoxin <=> NADP+ + Reduced thioredoxin in the cytosol. Thioredoxin reductase (EC 1.8.1.9), encoded by Vibrio_splendidus_S43_bc38__testmultiplegenomes.RAST.CDS.1270.

Subsystem: Sulfur metabolism